Terpenoid biosynthesis in Colletotrichum plurivorum

Class: Secondary metabolite biosynthesis. Proteins placed by automatic annotation (unreviewed entries).

Member: 4-hydroxybenzoate polyprenyltransferase (EC 2.5.1.39). Genes: CPLU01_06349 (A0A8H6KJH1)
  an all-trans-polyprenyl diphosphate + 4-hydroxybenzoate = a 4-hydroxy-3-(all-trans-polyprenyl)benzoate + diphosphate [RHEA:44504]
